# Pentose phosphate pathway - Ruminococcus champanellensis
KEGG pathway rch00030
Organism: Ruminococcus champanellensis (Prokaryotes > Bacteria > Clostridia > Ruminococcus)
The steps and any description are KEGG's general ones. This genome's genes are matched to them by orthology.
Only part of this genome's gene assignments is listed here.
Class: Metabolism > Carbohydrate metabolism

Pentose phosphate pathway, non-oxidative phase, fructose-6P => ribose-5P (module M00007, partly present)
(1) D-Fructose 6-phosphate + D-Glyceraldehyde 3-phosphate <=> D-Erythrose 4-phosphate + D-Xylulose 5-phosphate (R01067, EC 2.2.1.1). Catalysed by transketolase: RUM_08980.
(2) D-Erythrose 4-phosphate + D-Fructose 6-phosphate <=> Sedoheptulose 7-phosphate + D-Glyceraldehyde 3-phosphate. Reaction R08575.
(3) Sedoheptulose 7-phosphate + D-Glyceraldehyde 3-phosphate <=> D-Ribose 5-phosphate + D-Xylulose 5-phosphate (R01641, EC 2.2.1.1). Catalysed by transketolase: RUM_08980.
(4) D-Xylulose 5-phosphate <=> D-Ribulose 5-phosphate. Reaction R01529.
(5) D-Ribulose 5-phosphate <=> D-Ribose 5-phosphate. D-Ribose 5-phosphate <=> D-Ribulose 5-phosphate (R01056, EC 5.3.1.6). Catalysed by ribose 5-phosphate isomerase B: RUM_07990.

Formaldehyde assimilation, ribulose monophosphate pathway (module M00345, partly present)
(1) D-Ribulose 5-phosphate + Formaldehyde <=> D-arabino-Hex-3-ulose 6-phosphate. Reaction R05338.
(2) D-arabino-Hex-3-ulose 6-phosphate <=> D-Fructose 6-phosphate. Reaction R05339.
(3) D-Fructose 6-phosphate => D-Fructose 1,6-bisphosphate. ATP + D-Fructose 6-phosphate <=> ADP + D-Fructose 1,6-bisphosphate (R00756, EC 2.7.1.11). Catalysed by 6-phosphofructokinase 1: RUM_16690; ATP-dependent phosphofructokinase / diphosphate-dependent phosphofructokinase: RUM_20830.
(4) D-Fructose 1,6-bisphosphate <=> D-Glyceraldehyde 3-phosphate. D-Fructose 1,6-bisphosphate <=> Glycerone phosphate + D-Glyceraldehyde 3-phosphate (R01068, EC 4.1.2.13). Catalysed by fructose-bisphosphate aldolase, class II: RUM_09960.

Further reactions
  D-Fructose 6-phosphate <=> alpha-D-Glucose 6-phosphate. alpha-D-Glucose 6-phosphate <=> D-Fructose 6-phosphate (R13199, EC 5.3.1.9). Catalysed by glucose-6-phosphate isomerase: RUM_04800.
  alpha-D-Glucose 6-phosphate <=> beta-D-Glucose 6-phosphate (R02739, EC 5.3.1.9). Catalysed by glucose-6-phosphate isomerase: RUM_04800.
  D-Ribose 5-phosphate <=> 5-Phospho-alpha-D-ribose 1-diphosphate. ATP + D-Ribose 5-phosphate <=> AMP + 5-Phospho-alpha-D-ribose 1-diphosphate (R01049, EC 2.7.6.1). Catalysed by ribose-phosphate pyrophosphokinase: RUM_20540.
  D-Fructose 6-phosphate <=> D-Fructose 1,6-bisphosphate. Diphosphate + D-Fructose 6-phosphate <=> Orthophosphate + D-Fructose 1,6-bisphosphate (R00764, EC 2.7.1.90). Catalysed by ATP-dependent phosphofructokinase / diphosphate-dependent phosphofructokinase: RUM_20830.
  alpha-D-Glucose 6-phosphate <=> beta-D-Fructose 6-phosphate (R02740, EC 5.3.1.9). Catalysed by glucose-6-phosphate isomerase: RUM_04800.
  alpha-D-Ribose 1-phosphate <=> D-Ribose 5-phosphate (R01057, EC 5.4.2.2). Catalysed by phosphoglucomutase: RUM_00620.

Modules complete in this genome
  PRPP biosynthesis, ribose-5P => PRPP (M00005)
